# Protein modification > glycosylation > N-linked glycosylation > dolichol-phosphate-linked oligosaccharide precursor assembly > alpha-1,3-mannosyltransferase (ALG3)

Organism: Arabidopsis thaliana
Source: MapMan bin assignment (MapMan store resource 532)

Genes assigned to this bin (1):
- ALG3 (asparagine-linked glycosylation 3)

Identifier: 18.1.1.4.7
Parent bin: Protein modification > glycosylation > N-linked glycosylation > dolichol-phosphate-linked oligosaccharide precursor assembly
